(R,R)-butane-2,3-diol biosynthesis in Corynebacterium glyciniphilum AJ 3170

Class: Polyol metabolism. Proteins placed by automatic annotation (unreviewed entries).

Sub-pathway: (R,R)-butane-2,3-diol from pyruvate
Step 2 of 3: acetolactate decarboxylase (EC 4.1.1.5). Genes: alsD (CGLY_14975, X5EFQ4)
  (2S)-2-acetolactate + H(+) = (R)-acetoin + CO2 [RHEA:21580]
